Galactose metabolism - Utexia brackfieldae
KEGG pathway ubr00052
Organism: Utexia brackfieldae (Prokaryotes > Bacteria > other Gammaproteobacteria > Utexia)
Genes are placed on KEGG's reference pathway by orthology. The organism may not use every step.
Only part of this genome's gene assignments is listed here.
Class: Metabolism > Carbohydrate metabolism

[Reactions]
  UDP-alpha-D-galactose <=> UDP-glucose. UDP-glucose <=> UDP-alpha-D-galactose (R00291, EC 5.1.3.2). Catalysed by UDP-glucose 4-epimerase: galE (RHO15_09230).
  D-Tagatose 6-phosphate <=> D-Tagatose 1,6-bisphosphate. D-Tagatose 6-phosphate + ATP <=> D-Tagatose 1,6-bisphosphate + ADP (R03236, EC 2.7.1.11). Catalysed by 6-phosphofructokinase 1: pfkA (RHO15_02310).
  D-Tagatose 1,6-bisphosphate <=> Glycerone phosphate + D-Glyceraldehyde 3-phosphate (R01069, EC 4.1.2.40). Catalysed by tagatose 1,6-diphosphate aldolase: RHO15_00045; D-tagatose-1,6-bisphosphate aldolase subunit GatZ/KbaZ: gatZ (RHO15_00845).
  D-Tagatose 6-phosphate <=> D-Tagatose 1,6-bisphosphate. CTP + D-Tagatose 6-phosphate <=> CDP + D-Tagatose 1,6-bisphosphate (R03237, EC 2.7.1.11). Catalysed by 6-phosphofructokinase 1: pfkA.
  D-Tagatose 6-phosphate <=> D-Tagatose 1,6-bisphosphate. UTP + D-Tagatose 6-phosphate <=> UDP + D-Tagatose 1,6-bisphosphate (R03238, EC 2.7.1.11). Catalysed by 6-phosphofructokinase 1: pfkA.
  D-Tagatose 6-phosphate <=> D-Tagatose 1,6-bisphosphate. ITP + D-Tagatose 6-phosphate <=> IDP + D-Tagatose 1,6-bisphosphate (R03239, EC 2.7.1.11). Catalysed by 6-phosphofructokinase 1: pfkA.
  Galactitol => Galactitol 1-phosphate. Galactitol + Protein N(pi)-phospho-L-histidine <=> Galactitol 1-phosphate + Protein histidine (R05570, EC 2.7.1.200). Catalysed by galactitol PTS system EIIA component: RHO15_07375; galactitol PTS system EIIC component: RHO15_00860.
  Sucrose => D-Glucose + D-Fructose. Sucrose + H2O <=> D-Fructose + D-Glucose (R00801, EC 3.2.1.26). Catalysed by beta-fructofuranosidase: RHO15_08555.
  Raffinose => Melibiose. Raffinose + H2O <=> Melibiose + D-Fructose (R02410, EC 3.2.1.26). Catalysed by beta-fructofuranosidase: RHO15_08555.
  Stachyose => D-Gal alpha 1->6D-Gal alpha 1->6D-Glucose. Stachyose + H2O <=> D-Gal alpha 1->6D-Gal alpha 1->6D-Glucose + D-Fructose (R03635, EC 3.2.1.26). Catalysed by beta-fructofuranosidase: RHO15_08555.
  D-Glucose 1-phosphate <=> UDP-glucose. UTP + D-Glucose 1-phosphate <=> Diphosphate + UDP-glucose (R00289, EC 2.7.7.9). Catalysed by UTP--glucose-1-phosphate uridylyltransferase: galU (RHO15_10510).
  D-Glucose 1-phosphate <=> alpha-D-Glucose 6-phosphate (R00959, EC 5.4.2.2). Catalysed by phosphoglucomutase: pgm (RHO15_08425).
